Protein homeostasis > ubiquitin-proteasome system > 26S proteasome > 20S core particle > alpha-type components > component alpha type-4
Zoysia japonica ssp. nagirizaki, MapMan bin assignment (PLAZA 5.0)

Identifier: 19.2.5.1.1.4
Parent bin: Protein homeostasis > ubiquitin-proteasome system > 26S proteasome > 20S core particle > alpha-type components

Genes assigned to this bin (4):
- Zjn_sc00015.1.g07470.1.sm.mkhc
- Zjn_sc00050.1.g00590.1.sm.mkhc
- Zjn_sc00078.1.g02690.1.sm.mkhc
- Zjn_sc00122.1.g00330.1.sm.mkhc
